Dcc
Organism: Mus musculus (translated from human by orthology)
Identifier: P70211
Protein name: Netrin receptor DCC

Regulation collected from pathway and interaction resources:
Ntn1 (Netrin-1) activates Dcc [BioGRID, CellChatDB, CellPhoneDB, CellTalkDB, DIP, EMBRACE, Fantom5, HINT, HPMR, HPRD, ICELLNET, IntAct, Ramilowski2015, SIGNOR, STRING, Wang, connectomeDB2020, iTALK; PMID 10399920, 12810718, 8861902, 9950216, 22685302, 19721007, 20434207, 25123307, 26190107, 11239160, 25881791]
Fyn (Tyrosine-protein kinase Fyn) activates Dcc [PhosphoPoint, REACH, SIGNOR, Sparser, Wang, iPTMnet; PMID 15557120, 18616430, 21849478, 22588057, 30108487]
Mapk3 (Mitogen-activated protein kinase 3) acts on Dcc [BioGRID, HINT, HPRD, PhosphoPoint; PMID 11986622, 24412244]
Myo10 (Unconventional myosin-X) activates Dcc [ELM, HINT, IntAct, Lit-BM-17, SIGNOR; PMID 21642953, 17237772]
Ntn4 (Netrin-4) activates Dcc [CellTalkDB, DIP, EMBRACE, Fantom5, HPMR, Ramilowski2015, Wang, connectomeDB2020, iTALK; PMID 17174565, 19721007]
Ptk2 (Focal adhesion kinase 1) activates Dcc [HINT, HPRD, KEGG, Lit-BM-17, PhosphoPoint, Wang; PMID 15494733, 20434207]
Src (Proto-oncogene tyrosine-protein kinase Src) activates Dcc [KEGG, REACH, Sparser; PMID 21849478, 26323693]
App (Amyloid-beta precursor protein) acts on Dcc [CellTalkDB; PMID 22782894]
Appl1 (DCC-interacting protein 13-alpha) inhibits Dcc [HPRD, Lit-BM-17, Wang; PMID 12011067]
Casp3 (Caspase-3) activates Dcc [HPRD, KEGG, KEGG-MEDICUS, Lit-BM-17, Wang; PMID 11248093]
Draxin (Draxin) acts on Dcc [CellTalkDB, Cellinker; PMID 29503192]
Dscam (Cell adhesion molecule DSCAM) acts on Dcc [CellTalkDB, EMBRACE, Fantom5, STRING, iTALK; PMID 19196994]
Icam5 (Intercellular adhesion molecule 5) acts on Dcc [ICELLNET; PMID 32822567]
Igfbp7 acts on Dcc [ICELLNET; PMID 32822567]
Igfbpl1 (Insulin-like growth factor-binding protein-like 1) acts on Dcc [Cellinker, ICELLNET, Wojtowicz2020; PMID 32822567]
Ltf (Lactotransferrin) acts on Dcc [ICELLNET; PMID 32822567]
Nck1 (SH2/SH3 adapter protein Nck1) inhibits Dcc [HPRD, Wang; PMID 12149262]
Trio (Triple functional domain protein) activates Dcc [SIGNOR; PMID 23230270]
Unc5b (Netrin receptor UNC5B) inhibits Dcc [SIGNOR; PMID 25881791]
Unc5c (Netrin receptor UNC5C) inhibits Dcc [SIGNOR; PMID 25881791]
Wfikkn2 (WAP, Kazal, immunoglobulin, Kunitz and NTR domain-containing protein 2) acts on Dcc [ICELLNET; PMID 32822567]
Signalling regulators without a cited paper, each activates Dcc: Ncoa1 [KEGG]
E2f1 (Transcription factor E2F1) induces transcription of Dcc [DoRothEA-A, HTRI, HTRIdb, PAZAR, DoRothEA confidence A; PMID 12629508]
Satb2 (DNA-binding protein SATB2) induces transcription of Dcc [Pavlidis2021; PMID 24739528]
Sox9 (Transcription factor SOX-9) induces transcription of Dcc [SIGNOR, TRRUST, DoRothEA confidence D; PMID 19745029]
Tp53 (Cellular tumor antigen p53) induces transcription of Dcc [DoRothEA-A, ORegAnno, PAZAR, DoRothEA confidence A; PMID 15843459]
Phosphorylation at Tyr1261 by Fyn [SIGNOR; PMID 15557120]
Phosphorylation at Tyr1420 by Fyn [REACH, SIGNOR, Sparser; PMID 15557120, 18616430, 21849478, 22588057, 30108487]
Binding partners, no direction known: Casp9 [HINT, HPRD; PMID 16537496, 19721007, 11248093]; Maz [HINT, HPRD, Lit-BM-17, SPIKE; PMID 11527412, 12509857]; Rpl5 [IntAct, Lit-BM-17; PMID 20434207]; Siah1a [HPRD, LMPID, SPIKE; PMID 9858595, 12626763, 9334332, 16713569]; Siah2 [HINT, HPRD, LMPID, SPIKE; PMID 9334332, 9858595, 12626763, 16713569]